Tricin biosynthesis

Organism: Lolium perenne
Source: Plant Reactome R-LPR-9609573; GO: flavonoid biosynthetic process (GO:0009813)

Inferred computationally, by protein orthology, from the curated rice pathway; names of forms and residue numbers follow that pathway's proteins.

Part of: Secondary metabolism

Steps (the source gives no order; links and order are inferred where one step's product is used by another):

Reaction 1: Desaturation of Naringenin
Inputs: naringenin + 2OG + O2
Outputs: apigenin + SUCCA + H2O + CO2
Location: cytosol
Enzyme or catalyst: LOC127331054, flavone synthase activity (EC 1.14.20.5)
Where:
  naringenin = (S)-naringenin
  2OG = 2-oxoglutarate(2-)
  SUCCA = succinate(2-)
Followed by: step 2

Reaction 2: Conversion of apigenein to luteolin
Inputs: NADPH + apigenin + O2
Outputs: H2O + luteolin + NADP+
Location: cytosol
Followed by: step 3

Reaction 3: Conversion of luteolin to chrysoeriol
Inputs: luteolin + AdoMet
Outputs: Chrysoeriol + AdoHcy
Location: cytosol
Where:
  AdoMet = S-adenosyl-L-methionine zwitterion
  Chrysoeriol = 4',5,7-trihydroxy-3'-methoxyflavone
  AdoHcy = S-adenosyl-L-homocysteine zwitterion
Followed by: step 4

Reaction 4: Conversion of chrysoeriol to selgin
Inputs: Chrysoeriol + O2 + NADPH
Outputs: H2O + Selgin + NADP+
Location: cytosol
Enzyme or catalyst: KYUSg_chr7.8486 [endoplasmic reticulum membrane], flavonoid 3'-monooxygenase activity (EC 1.14.14.82)
Where:
  Selgin = 3'-O-methyltricetin
Followed by: step 5

Reaction 5: Conversion of selgin to tricin
Inputs: Selgin + AdoMet
Outputs: Tricin + AdoHcy
Location: cytosol
Enzyme or catalyst: Homologues of ROMT-9, obsolete luteolin O-methyltransferase activity (EC 2.1.1.42)
Where:
  Tricin = 3',5'-di-O-methyltricetin
  Homologues of ROMT-9 = any of KYUSg_chr5.4835, LOC127292657, LOC127298948, LOC127298947, LOC127298944, LOC127296224, KYUSg_chr6.26223, LOC127308086, LOC127298943, LOC127314881, KYUSg_chr5.4848, KYUSg_chr1.22191, LOC127320974

Members (15): KYUSg_chr1.22191, KYUSg_chr5.4835, KYUSg_chr5.4848, KYUSg_chr6.26223, KYUSg_chr7.8486, LOC127292657, LOC127296224, LOC127298943, LOC127298944, LOC127298947, LOC127298948, LOC127308086, LOC127314881, LOC127320974, LOC127331054